Riboflavin metabolism in unclassified Faecalibacterium (metagenomic species pangenome msp_0879)
Subsystem of Gut microbiome atlas model msp_0879, a genome-scale metabolic model of unclassified Faecalibacterium (metagenomic species pangenome msp_0879). It holds 4 reactions.
The model file names no subsystems; reactions are grouped by the subsystem or pathway that their identifiers have in BiGG, VMH, KEGG or MetaCyc, so a group may be only a fragment of its pathway.

reaction | equation | compartment | EC | gene rule | PMID
rxn05039: pyrimidine phosphatase | H2O + 5-Amino-6--5-phosphoribitylaminouracil -> Phosphate + H+ + 4--1-D-Ribitylamino-5-aminouracil | cytosol | 3.1.3.- | - | -
rxn00122: ATP:FMN adenylyltransferase | ATP + FMN -> PPi + FAD | cytosol | 2.7.7.2 | - | -
rxn00391: Riboflavin-5-phosphate phosphohydrolase (acid optimum) | H2O + FMN -> Phosphate + H+ + Riboflavin | cytosol | 3.1.3.2 | - | -
rxn00392: ATP:riboflavin 5'-phosphotransferase | ATP + Riboflavin -> ADP + FMN | cytosol | 2.7.1.26 | - | -